# Carboxydothermus hydrogenoformans Z-2901

Carbohydrate-active enzymes of this genome, by CAZy family (locus or protein name [GenBank protein]).
Taxonomy ID: 246194
Lineage: cellular organisms; Bacteria; Bacillati; Bacillota; Clostridia; Thermoanaerobacterales; Thermoanaerobacteraceae; Carboxydothermus; Carboxydothermus hydrogenoformans
Glycoside Hydrolases (GH) in 5 proteins; GlycosylTransferases (GT) in 25 proteins; Carbohydrate Esterases (CE) in 6 proteins; Carbohydrate-Binding Modules (CBM) in 2 proteins

GH15 (1): CHY_1624 [ABB15082.1]
GH23 (3): CHY_0404 [ABB14930.1]; CHY_1532 [ABB15055.1]; CHY_1646 [ABB15782.1]
GH176 (1): CHY_0669 [ABB15052.1]
GT2 (5): CHY_1056 [ABB13902.1]; CHY_1975 [ABB14130.1]; CHY_0980 [ABB14724.1]; CHY_1050 [ABB15629.1]; CHY_0982 [ABB16146.1]
GT4 (8): CHY_1054 [ABB13961.1]; CHY_1814 [ABB13992.1]; CHY_2207 [ABB14365.1]; CHY_1134 [ABB14541.1]; CHY_1055 [ABB14543.1]; CHY_1041 [ABB14762.1]; CHY_1058 [ABB14852.1]; CHY_0668 [ABB15620.1]
GT20 (1): CHY_0670 (OtsA) [ABB15479.1]
GT26 (1): CHY_2585 [ABB14221.1]
GT27 (2): CHY_2608 [ABB14167.1]; CHY_2609 [ABB14482.1]
GT28 (2): CHY_2069 (MurG) [ABB15099.1]; CHY_1043 [ABB16199.1]
GT51 (2): CHY_1563 [ABB13919.1]; CHY_1635 [ABB14581.1]
GT119 (2): CHY_2070 (FtsW) [ABB15670.1]; CHY_0358 [ABB14354.1]
GTnc (2): CHY_1774 [ABB14934.1]; CHY_1053 [ABB16237.1]
CE4 (5): CHY_1146 [ABB14665.1]; CHY_1851 [ABB14705.1]; CHY_1849 [ABB14780.1]; CHY_1591 [ABB15545.1]; CHY_2590 [ABB15982.1]
CE14 (1): CHY_1133 [ABB15505.1]
CBM50+CBM50 (1): CHY_0674 [ABB15789.1]
CBM96 (1): CHY_2612 [ABB15283.1]